# Viral protein interaction with cytokine and cytokine receptor - Ochotona princeps (American pika)
KEGG pathway opi04061
Organism: Ochotona princeps (American pika) (Eukaryotes > Animals > Mammals > Lagomorpha)
The steps and any description are KEGG's general ones. This genome's genes are matched to them by orthology.
Class: Environmental Information Processing > Signaling molecules and interaction

## Interactions and regulation (reference wiring, genes placed by orthology)
- Key: -> activation, -| inhibition, => induced expression, =| repressed expression, --- binding, -+- dissociation, ..> indirect effect, -/- lost interaction, ... state change.
- CCL5 group (CCL5, CCL14, CCL16, 101523213 [CCL3], 101534565 [CCL3], 101534325 [CCL15_23]) -> 101535188 [CCR1]
- CCL24 group (CCL5, CCL24, 101534325 [CCL15_23], 101528088 [CCL11], 118759906 [CCL27]) -> CCR3
- CCL20 -> CCR6
- CCL1 -> CCR8
- CXCL8 group (CXCL8, 101521831 [CXCL1_2_3], 101534748 [CXCL1_2_3], 101534993 [CXCL1_2_3], 101522082 [CXCL5_6]) -> CXCR1
- CXCL12 -> CXCR4/ACKR3
- IL10 -> the complex of 101524105 [IL10RB] + IL10RA
- TNF -> TNFRSF1A; TNFRSF1B
- LTA -> TNFRSF1A; LTBR; TNFRSF1B; TNFRSF14
- TNFSF14 -> LTBR; TNFRSF14
- CCL17/CCL22/CCL5 -> CCR4
- CXCL8 group -> CXCR2
- IL6 -> IL6R
- CCL25 -> CCR9/ACKR4
- IL2 -> the complex of IL2RG + IL2RB + IL2RA; the complex of IL2RG + IL2RB
- 101523213 [CCL3] group (CCL5, 101523213 [CCL3], 101534565 [CCL3], 101523454 [CCL4]) -> CCR5
- 118759906 [CCL27] -> CCR10
- CXCL9 group (CXCL9, CXCL10, CXCL11, CXCL13, 101535242 [PF4]) -> CXCR3
- CXCL13 -> CXCR5
- 101531106 [XCL] -> XCR1
- IL18/IL37 -> the complex of IL18RAP + IL18R1
- CCL19/CCL21 -> ACKR4/CCR7
- CX3CL1 -> CX3CR1
- IL19/IL20 -> the complex of IL20RB + IL20RA
- IL34 -> CSF1R
- CSF1 -> CSF1R
- IL20 -> the complex of IL20RB + IL22RA1

## Genes
- TNF (101525561): tumor necrosis factor isoform X2 [K03156]
- TNFRSF1A (101530319): tumor necrosis factor receptor superfamily member 1A [K03158]
- LTBR (101530810): tumor necrosis factor receptor superfamily member 3 [K03159]
- CXCR1 (101532179): C-X-C chemokine receptor type 1 [K04175]
- 101535188: C-C chemokine receptor type 1 [K04176]
- CCR3 (101528301): C-C chemokine receptor type 3 [K04178]
- CCR4 (101531902): C-C chemokine receptor type 4 [K04179]
- CCR5 (101535443): C-C chemokine receptor type 5 [K04180]
- CCR6 (101527174): C-C chemokine receptor type 6 [K04181]
- CCR7 (101533837): C-C chemokine receptor type 7 [K04182]
- CCR8 (101527452): C-C chemokine receptor type 8 [K04183]
- CCR9 (101534455): C-C chemokine receptor type 9 [K04184]
- CCR10 (101533054): C-C chemokine receptor type 10 [K04185]
- ACKR4 (101526663): atypical chemokine receptor 4 [K04186]
- CXCR3 (101527167): C-X-C chemokine receptor type 3 [K04188]
- CXCR4 (101532462): C-X-C chemokine receptor type 4 [K04189]
- CXCR5 (101522045): C-X-C chemokine receptor type 5 [K04190]
- CX3CR1 (101527202): CX3C chemokine receptor 1 [K04192]
- XCR1 (101534942): XC chemokine receptor 1 [K04193]
- ACKR3 (101526363): C-X-C chemokine receptor type 7 (atypical chemokine receptor 3) [K04304]
- TNFSF10 (101522735): tumor necrosis factor ligand superfamily member 10 isoform X3 [K04721]
- CXCR2 (101532421): C-X-C chemokine receptor type 2 [K05050]
- IL6R (101520675): interleukin-6 receptor subunit alpha [K05055]
- IL6ST (101523596): interleukin-6 receptor subunit beta isoform X1 [K05060]
- IL2RA (101526738): interleukin-2 receptor subunit alpha [K05068]
- IL2RB (101523537): interleukin-2 receptor subunit beta [K05069]
- IL2RG (101536616): cytokine receptor common subunit gamma isoform X2 [K05070]
- CSF1R (101516664): macrophage colony-stimulating factor 1 receptor isoform X1 [K05090; EC 2.7.10.1]
- IL10RA (101519857): interleukin 10 receptor alpha [K05134]
- 101524105: interleukin 10 receptor beta [K05135]
- IL20RA (101530618): interleukin 20 receptor alpha [K05136]
- IL20RB (101529201): interleukin 20 receptor beta [K05137]
- IL22RA1 (101525693): interleukin 22 receptor alpha 1 [K05138]
- TNFRSF1B (101523232): tumor necrosis factor receptor superfamily member 1B [K05141]
- TNFRSF14 (101534418): tumor necrosis factor receptor superfamily member 14 [K05152]
- IL18R1 (101518968): interleukin 18 receptor 1 [K05173]
- IL18RAP (101518730): interleukin 18 receptor accessory protein [K05174]
- IL6 (101531329): interleukin-6 precursor [K05405]
- 101535242: platelet factor 4 [K05407]
- 101523213: C-C motif chemokine 3-like [K05408]
- 101534565: C-C motif chemokine 3 [K05408]
- CXCL9 (101532565): C-X-C motif chemokine 9 [K05416]
- IL2 (101519556): interleukin-2 [K05429]
- IL10 (101529586): interleukin-10 [K05443]
- IL19 (101529339): interleukin 19 [K05444]
- CSF1 (101530838): macrophage colony-stimulating factor 1 [K05453]
- LTA (101525798): lymphotoxin-alpha [K05468]
- TNFSF14 (101520617): tumor necrosis factor ligand superfamily member 14 isoform X1 [K05477]
- IL18 (101536496): interleukin-18 [K05482]
- IL37 (101534075): interleukin 37 [K05485]
- 101521831: C-X-C motif chemokine 1/2/3 [K05505]
- 101534748: C-X-C motif chemokine 1/2/3 [K05505]
- 101534993: C-X-C motif chemokine 1/2/3 [K05505]
- 101522082: C-X-C motif chemokine 5/6 [K05506]
- 101531106: C motif chemokine [K05507]
- CX3CL1 (101523842): fractalkine [K05508]
- 101534325: C-C motif chemokine 15/23 [K05511]
- CCL19 (101524305): C-C motif chemokine 19 [K05512]
- CCL1 (101518091): C-C motif chemokine 1 [K05514]
- CXCL8 (101535726): interleukin-8 [K10030]
- CXCL12 (101532824): stromal cell-derived factor 1 isoform X1 [K10031]
- CXCL13 (101529641): C-X-C motif chemokine 13 [K10032]
- CXCL14 (101531349): C-X-C motif chemokine 14 [K10033]
- CCL5 (101524583): C-C motif chemokine 5 [K12499]
- CXCL10 (101532327): C-X-C motif chemokine 10 [K12671]
- CXCL11 (101519641): C-X-C motif chemokine 11 [K12672]
- 101523454: C-C motif chemokine 4 [K12964]
- CCL25 (101518099): C-C motif chemokine 25 [K13072]
- 101528497: C-C motif chemokine 2 [K14624]
- CCL20 (101525555): C-C motif chemokine 20 [K14625]
- CCL21 (101516003): C-C motif chemokine 21 [K16062]
- 101528088: C-C motif chemokine 11 [K16597]
- 118759906: C-C motif chemokine 27 [K16598]
- CCL17 (101524085): C-C motif chemokine 17 [K21083]
- CCL14 (105942281): C-C motif chemokine 14 [K21092]
- CCL16 (118759674): C-C motif chemokine 16 [K21093]
- CCL22 (101529186): C-C motif chemokine 22 [K21095]
- CCL24 (101531512): C-C motif chemokine 24 [K21097]
- IL34 (101520092): interleukin 34 [K22633]
- IL20 (101529098): interleukin 20 [K22667]
